Teichoic acid biosynthesis - Vibrio vulnificus 93U204
KEGG pathway vvl00552
Organism: Vibrio vulnificus 93U204 (Prokaryotes > Bacteria > other Gammaproteobacteria > Vibrio)
The steps and any description are KEGG's general ones. This genome's genes are matched to them by orthology.
Class: Metabolism > Glycan biosynthesis and metabolism

Teichoic acids (TAs) are a class of cell surface glycopolymers found in the cell wall of Gram-positive bacteria. They are anionic polymers consisting of glycerol phosphate (GroP) or ribitol phosphate (RboP) repeat units linked by phosphodiester bonds. There are two types of teichoic acids: wall teichoic acid (WTA), which is attached to peptidoglycan by a disaccharide linkage unit, and lipoteichoic acid (LTA), which is attached to the plasma membrane by the Glc-DAG anchor. The repat units of both WTA and LTA may further be modified by glycosyl residues and/or D-alanine esters, generating structural variations.

## Reactions
  di-trans,poly-cis-Undecaprenyl diphosphate => di-trans,poly-cis-Undecaprenyl phosphate. di-trans,poly-cis-Undecaprenyl diphosphate + H2O <=> di-trans,poly-cis-Undecaprenyl phosphate + Orthophosphate (R05627, EC 3.6.1.27). Catalysed by undecaprenyl-diphosphatase: uppP (VV93_v1c05120); undecaprenyl-diphosphatase: VV93_v1c04570.
  UDP-N-acetyl-alpha-D-glucosamine => UDP-2-acetamido-4-dehydro-2,6-dideoxyglucose. UDP-N-acetyl-alpha-D-glucosamine <=> UDP-2-acetamido-4-dehydro-2,6-dideoxyglucose + H2O (R10266, EC 4.2.1.135). Catalysed by UDP-N-acetylglucosamine 4,6-dehydratase: VV93_v1c03380.

## Compounds on the reference map, across all species
UDP-N-acetyl-alpha-D-glucosamine; Choline; D-Alanine; CDP-choline; Phosphatidylglycerol; CDP-glycerol; Choline phosphate; 1,2-Diacyl-sn-glycerol; CDP-ribitol; di-trans,poly-cis-Undecaprenyl diphosphate; UDP-2-acetamido-4-dehydro-2,6-dideoxyglucose; di-trans,poly-cis-Undecaprenyl phosphate; N-Acetyl-beta-D-mannosaminyl-(1->4)-N-acetyl-alpha-D-glucosaminyl-diphospho-ditrans,octacis-undecaprenol; UDP-D-glucose; UDP-D-galactose; UDP-N-acetyl-D-glucosamine; UDP-N-acetyl-D-galactosamine; UDP-N-acetyl-D-mannosamine; beta-GlcNAc-P-undecaprenol; N-Acetyl-alpha-D-glucosaminyl-diphospho-ditrans,octacis-undecaprenol; 4-O-[(2R)-1-Glycerophospho]-N-acetyl-beta-D-mannosaminyl-(1->4)-N-acetyl-alpha-D-glucosaminyl-diphospho-ditrans,octacis-undecaprenol; PolyGroP-WTA; alpha-Glycosylated WTA; Und-PP-GlcNAc-ManNAc-GroP-RboP; PolyRboP-WTA; beta-Glycosylated WTA; (Ala)1 (Glc)1 (GlcNAc)1 (Gro)1 (ManNAc)1 (Rib-ol)2 (*)1 (P)3 (PP-Und)1; (GlcNAc)1 (Gro)2 (ManNAc)1 (P)2 (PP-Und)1; (GlcNAc)1 (Gro)2 (ManNAc)1 (Rib-ol)1 (*)1 (P)3 (PP-Und)1; alpha-O-GlcNAcylated WTA; (Ala)1 (GlcNAc)2 (Gro)2 (ManNAc)1 (Rib-ol)1 (*)1 (P)3 (PP-Und)1; beta-O-GlcNAcylated WTA; (Ala)1 (GlcNAc)2 (Gro)2 (ManNAc)1 (Rib-ol)1 (*)1 (P)3 (PP-Und)1; (GlcNAc)2 (Gro)2 (ManNAc)1 (Rib-ol)1 (*)1 (P)3 (PP-Und)1; (Ala)1 (GlcNAc)2 (Gro)2 (ManNAc)1 (Rib-ol)1 (*)1 (P)3 (PP-Und)1; (Ala)1 (Glc)1 (GlcNAc)1 (Gro)2 (ManNAc)1 (*)1 (P)2 (PP-Und)1; beta-Glc-DAG; Glc2-DAG; GroP-Glc2DAG; Polyglycerolphosphate lipoteichoic acid; (DAG)1 (Glc)2 (GlcNAc)1 (Gro)2 (*)1 (P)2; (Ala)1 (DAG)1 (Glc)2 (GlcNAc)1 (Gro)2 (*)1 (P)2; alpha-Glc-DAG; GalGlc-DAG; GroP-Gal-Glc-DAG; Polyglycerolphosphate lipoteichoic acid; Und-P-Gal; (DAG)1 (Gal)2 (Glc)1 (Gro)2 (*)1 (P)2; (Ala)1 (DAG)1 (Gal)2 (Glc)1 (Gro)2 (*)1 (P)2; UDP-AATGal; (FucNAc4N)1 (PP-Und)1; (FucNAc4N)1 (Glc)1 (PP-Und)1; (FucNAc4N)1 (Glc)1 (Rib-ol)1 (P)1 (PP-Und)1; (FucNAc4N)1 (GalNAc)1 (Glc)1 (Rib-ol)1 (P)1 (PP-Und)1; (FucNAc4N)1 (GalNAc)2 (Glc)1 (Rib-ol)1 (P)1 (PP-Und)1; (Cho)1 (FucNAc4N)1 (GalNAc)2 (Glc)1 (Rib-ol)1 (P)2 (PP-Und)1; (Cho)2 (FucNAc4N)1 (GalNAc)2 (Glc)1 (Rib-ol)1 (P)3 (PP-Und)1; (Cho)4 (FucNAc4N)2 (GalNAc)4 (Glc)2 (Rib-ol)2 (*)1 (P)6 (PP-Und)1; (Cho)4 (DAG)1 (FucNAc4N)2 (GalNAc)4 (Glc)3 (Rib-ol)2 (*)1 (P)6

## Related pathways
  Glycerolipid metabolism; Terpenoid backbone biosynthesis
